Organism: Alteribacillus iranensis. Proteins placed by automatic annotation (unreviewed entries).

Sub-pathway: glutaryl-CoA from L-lysine
Step 6 of 6: dihydrolipoyllysine-residue succinyltransferase (EC 2.3.1.61). Genes: SAMN05192532_101482 (A0A1I1ZW76)
  N(6)-[(R)-dihydrolipoyl]-L-lysyl-[protein] + succinyl-CoA = N(6)-[(R)-S(8)-succinyldihydrolipoyl]-L-lysyl-[protein] + CoA [RHEA:15213]

Pathway: L-lysine degradation via saccharopine pathway (amino-acid degradation) in Alteribacillus iranensis.
